MapMan bin: Chromatin organisation > nucleosome remodeling > ETL1 chromatin remodeling complex > ATPase component Etl1
Species: Asparagus officinalis
Database: MapMan bin assignment (PLAZA 5.0)
Identifier: 12.4.6.1
Parent bin: Chromatin organisation > nucleosome remodeling > ETL1 chromatin remodeling complex

Genes assigned to this bin (1):
- evm.TU.AsparagusV1_10.1785.V1.1
